# Mycolic acid biosynthesis - Syntrophobacter fumaroxidans
KEGG pathway sfu00074
Organism: Syntrophobacter fumaroxidans (Prokaryotes > Bacteria > Thermodesulfobacteriota > Syntrophobacter)
Derived from the reference map by orthology, which does not show that the pathway is active here.
Class: Metabolism > Lipid metabolism

[Reactions]
- Malonyl-CoA + Acyl-carrier protein => Malonyl-[acyl-carrier protein]. Malonyl-CoA + Acyl-carrier protein <=> CoA + Malonyl-[acyl-carrier protein] (R01626, EC 2.3.1.39). Catalysed by [acyl-carrier-protein] S-malonyltransferase: Sfum_3285.
- Apo-[acyl-carrier protein] => Acyl-carrier protein. CoA + Apo-[acyl-carrier protein] <=> Adenosine 3',5'-bisphosphate + Acyl-carrier protein (R01625, EC 2.7.8.7). Catalysed by holo-[acyl-carrier protein] synthase: Sfum_2167.
